MapMan bin: Protein homeostasis > proteolysis > serine-type peptidase activities > S9-class plastidial glutamyl peptidase (CGEP)
Species: Marchantia polymorpha
Database: MapMan bin assignment (PLAZA 5.0)
Identifier: 19.4.2.10
Parent bin: Protein homeostasis > proteolysis > serine-type peptidase activities

Genes assigned to this bin (2):
- Mapoly0032s0164
- Mapoly0049s0016
